Adenosylcobalamin biosynthesis in Sporosarcina ureilytica

Class: Cofactor biosynthesis. Proteins placed by automatic annotation (unreviewed entries).

Sub-pathway: adenosylcobalamin from cob(II)yrinate a,c-diamide
Step 2 of 7: corrinoid adenosyltransferase (EC 2.5.1.17). Genes: BI350_15775 (A0A1D8JJI6)
  2 cob(II)yrinate a,c diamide + reduced [electron-transfer flavoprotein] + 2 ATP = 2 adenosylcob(III)yrinate a,c-diamide + 2 triphosphate + oxidized [electron-transfer flavoprotein] + 3 H(+) [RHEA:11528]
  2 cob(II)alamin + reduced [electron-transfer flavoprotein] + 2 ATP = 2 adenosylcob(III)alamin + 2 triphosphate + oxidized [electron-transfer flavoprotein] + 3 H(+) [RHEA:28671]
Step 5 of 7: adenosylcobinamide-phosphate guanylyltransferase (EC 2.7.7.62); adenosylcobinamide kinase (EC 2.7.1.156). Genes: BI350_15800 (A0A1D8JJH3)
  adenosylcob(III)inamide phosphate + GTP + H(+) = adenosylcob(III)inamide-GDP + diphosphate [RHEA:22712]
  adenosylcob(III)inamide + ATP = adenosylcob(III)inamide phosphate + ADP + H(+) [RHEA:15769]
  adenosylcob(III)inamide + GTP = adenosylcob(III)inamide phosphate + GDP + H(+) [RHEA:15765]
Step 7 of 7: adenosylcobinamide-GDP ribazoletransferase (EC 2.7.8.26). Genes: cobS (BI350_15790, A0A1D8JJI1)
  alpha-ribazole 5'-phosphate + adenosylcob(III)inamide-GDP = adenosylcob(III)alamin 5'-phosphate + GMP + H(+) [RHEA:23560]
  alpha-ribazole + adenosylcob(III)inamide-GDP = adenosylcob(III)alamin + GMP + H(+) [RHEA:16049]

Not placed at a step:
Other members. Genes: cobQ (BI350_15795, A0A1D8JJH7), BI350_15780 (A0A1D8JJI7)
